# RNA processing > pre-mRNA splicing > spliceosome assembly and disassembly > RNA helicase activities > RNA helicase (Brr2)

Organism: Oryza alta
Source: MapMan bin assignment (PLAZA 5.0)

Genes assigned to this bin (9):
- GWHGAZTO076525
- GWHGAZTO026629
- GWHGAZTO076526
- GWHGAZTO016178
- GWHGAZTO022770
- GWHGAZTO026628
- GWHGAZTO001152
- GWHGAZTO067959
- GWHGAZTO076524

Identifier: 16.2.7.1.4
Parent bin: RNA processing > pre-mRNA splicing > spliceosome assembly and disassembly > RNA helicase activities
